Organism: Homo sapiens
Evidence: text mining, prediction, high-throughput screens or automatic expansion of pathway diagrams; not curated as such by hand

Text-mined or predicted regulation:
1. Transcription factors without a cited paper, each regulates transcription of [this gene product]: ASCL1, BACH2, BCL6, FOXO1, FOXP2, KLF9, MAX, MEIS1, PAX8, POU5F1, RBPJ, SMAD4, SNAI2, USF1, ZNF143, ZNF263, ZNF92 [ReMap, DoRothEA confidence D]; CEBPA, E2F1, EGR1, FOS, GATA2, GATA3, HNF4A, SOX2, SPI1, STAT1, TFAP2C, VDR [PAZAR, DoRothEA confidence D]; CLOCK [JASPAR, ReMap, DoRothEA confidence C]; CTCF, MITF, PRDM14 [PAZAR, ReMap, DoRothEA confidence B]; EBF1 [ARACNe-GTEx, ReMap, DoRothEA confidence C]; EP300 [ENCODE-distal]; ESR1, FOXA1 [HOCOMOCO, PAZAR, DoRothEA confidence C]; NR3C1 [HOCOMOCO, JASPAR, ReMap, DoRothEA confidence C]

Target: CORO2B
Identifier: Q9UQ03
Protein name: Coronin-2B